Dimethylallyl diphosphate biosynthesis in Streptomyces cupreus

Class: Isoprenoid biosynthesis. Proteins placed by automatic annotation (unreviewed entries).

Sub-pathway: dimethylallyl diphosphate from (2E)-4-hydroxy-3-methylbutenyl diphosphate
Step 1 of 1: 4-hydroxy-3-methylbut-2-enyl diphosphate reductase (EC 1.17.7.4). Genes: ispH (H4N64_03805, A0A7X1IZX9)
  dimethylallyl diphosphate + 2 oxidized [2Fe-2S]-[ferredoxin] + H2O = (2E)-4-hydroxy-3-methylbut-2-enyl diphosphate + 2 reduced [2Fe-2S]-[ferredoxin] + 2 H(+) [RHEA:24825]
  isopentenyl diphosphate + 2 oxidized [2Fe-2S]-[ferredoxin] + H2O = (2E)-4-hydroxy-3-methylbut-2-enyl diphosphate + 2 reduced [2Fe-2S]-[ferredoxin] + 2 H(+) [RHEA:24488]

Sub-pathway: dimethylallyl diphosphate from isopentenyl diphosphate
Step 1 of 1: isopentenyl-diphosphate Delta-isomerase (EC 5.3.3.2). Genes: idi (H4N64_02495, A0A7X1IYZ3)
  isopentenyl diphosphate = dimethylallyl diphosphate [RHEA:23284]
